GDP-L-fucose biosynthesis via de novo pathway in Rudanella paleaurantiibacter

Class: Nucleotide-sugar biosynthesis. Proteins placed by automatic annotation (unreviewed entries).

Sub-pathway: GDP-L-fucose from GDP-alpha-D-mannose
Step 2 of 2: GDP-L-fucose synthase (EC 1.1.1.271). Genes: fcl (F5984_07345, A0A7J5U2K7)
  GDP-beta-L-fucose + NADP(+) = GDP-4-dehydro-alpha-D-rhamnose + NADPH + H(+) [RHEA:18885]
